phaeogem Aureococcus anophagefferens: L-tyrosine biosynthesis I
Organism: Aureococcus anophagefferens
3 reactions and 18 genes.

1. Chorismate pyruvatemutase (CHORISMATEMUT-RXN)
   chorismate <-> prephenate  (cytosol)
   Genes: EGB11496

2. prephenate dehydrogenase (NAD+) (PREPHENATEDEHYDROG-RXN)
   prephenate + NAD+ -> 3-(4-hydroxyphenyl)pyruvate + CO2 + NADH  (cytosol)
   Genes: (EGB09863 and EGB07582) or (EGB09863) or (EGB07582)

3. L-Tyrosine:2-oxoglutarate aminotransferase (TYROSINE-AMINOTRANSFERASE-RXN)
   L-tyrosine + 2-oxoglutarate <-> 3-(4-hydroxyphenyl)pyruvate + L-glutamate  (cytosol)
   Genes: (EGB11959 and EGB07739 and EGB08087) or (EGB08094) or (EGB11177) or (EGB11437) or (EGB11995) or (EGB12283) or (EGB10649 and EGB05041 and EGB03055) or (EGB11176) or (EGB04026) or (EGB12414) or (EGB13189)

Genes: EGB11496, EGB09863, EGB07582, EGB11959, EGB07739, EGB08087, EGB08094, EGB11177, EGB11437, EGB11995, EGB12283, EGB10649, EGB05041, EGB03055, EGB11176, EGB04026, EGB12414, EGB13189